Organism: Brassica napus
Source: MapMan bin assignment (PLAZA 5.0)

Genes assigned to this bin (4):
C03p05000, C09p67040, A03p04500, A10p27230

MapMan bin: Protein homeostasis > ubiquitin-proteasome system > ubiquitin-fold protein conjugation > ubiquitin conjugation (ubiquitylation) > ubiquitin-ligase E3 activities > RBR-type E3 ligase activities > E3 ubiquitin ligase (RBR-Helicase)
Identifier: 19.2.2.1.4.4.3
Parent bin: Protein homeostasis > ubiquitin-proteasome system > ubiquitin-fold protein conjugation > ubiquitin conjugation (ubiquitylation) > ubiquitin-ligase E3 activities > RBR-type E3 ligase activities
